L-lysine biosynthesis via DAP pathway in Ectopseudomonas toyotomiensis

Class: Amino-acid biosynthesis. Proteins placed by automatic annotation (unreviewed entries).

Sub-pathway: (S)-tetrahydrodipicolinate from L-aspartate
Step 1 of 4: aspartate kinase (EC 2.7.2.4). Genes: SAMN05216177_103126 (A0A1I5QTR6)
  L-aspartate + ATP = 4-phospho-L-aspartate + ADP [RHEA:23776]
Step 2 of 4: aspartate-semialdehyde dehydrogenase (EC 1.2.1.11). Genes: asd (SAMN05216177_103449, A0A1I5REU5)
  L-aspartate 4-semialdehyde + phosphate + NADP(+) = 4-phospho-L-aspartate + NADPH + H(+) [RHEA:24284]
Step 3 of 4: 4-hydroxy-tetrahydrodipicolinate synthase (EC 4.3.3.7). Genes: dapA (SAMN05216177_106331, A0A1I5UNX3)
  L-aspartate 4-semialdehyde + pyruvate = (2S,4S)-4-hydroxy-2,3,4,5-tetrahydrodipicolinate + H2O + H(+) [RHEA:34171]
Step 4 of 4: 4-hydroxy-tetrahydrodipicolinate reductase (EC 1.17.1.8). Genes: dapB (SAMN05216177_10771, A0A1I5V4V3)
  (S)-2,3,4,5-tetrahydrodipicolinate + NADP(+) + H2O = (2S,4S)-4-hydroxy-2,3,4,5-tetrahydrodipicolinate + NADPH + H(+) [RHEA:35331]
  (S)-2,3,4,5-tetrahydrodipicolinate + NAD(+) + H2O = (2S,4S)-4-hydroxy-2,3,4,5-tetrahydrodipicolinate + NADH + H(+) [RHEA:35323]

Sub-pathway: LL-2,6-diaminopimelate from (S)-tetrahydrodipicolinate (succinylase route)
Step 1 of 3: 2,3,4,5-tetrahydropyridine-2,6-dicarboxylate N-succinyltransferase (EC 2.3.1.117). Genes: dapD (SAMN05216177_111125, A0A1I5XQ43)
  (S)-2,3,4,5-tetrahydrodipicolinate + succinyl-CoA + H2O = (S)-2-succinylamino-6-oxoheptanedioate + CoA [RHEA:17325]
Step 3 of 3: succinyl-diaminopimelate desuccinylase (EC 3.5.1.18). Genes: dapE (SAMN05216177_111131, A0A1I5XQZ7)
  N-succinyl-(2S,6S)-2,6-diaminopimelate + H2O = (2S,6S)-2,6-diaminopimelate + succinate [RHEA:22608]

Sub-pathway: DL-2,6-diaminopimelate from LL-2,6-diaminopimelate
Step 1 of 1: diaminopimelate epimerase (EC 5.1.1.7). Genes: dapF (SAMN05216177_10212, A0A1I5NYX1)
  (2S,6S)-2,6-diaminopimelate = meso-2,6-diaminopimelate [RHEA:15393]

Sub-pathway: L-lysine from DL-2,6-diaminopimelate
Step 1 of 1: diaminopimelate decarboxylase (EC 4.1.1.20). Genes: lysA (SAMN05216177_10213, A0A1I5NXM1)
  meso-2,6-diaminopimelate + H(+) = L-lysine + CO2 [RHEA:15101]
